L-leucine biosynthesis in Sulfuracidifex metallicus DSM 6482 = JCM 9184

Class: Amino-acid biosynthesis. Proteins placed by automatic annotation (unreviewed entries).

Sub-pathway: L-leucine from 3-methyl-2-oxobutanoate
Step 2 of 4: 3-isopropylmalate dehydratase (EC 4.2.1.33). Genes: leuC (GC250_07005, A0A6A9QTR9), leuD (GC250_07000, A0A6A9QVV3)
  (2R,3S)-3-isopropylmalate = (2S)-2-isopropylmalate [RHEA:32287]
